Organism: Miscanthus sinensis
Source: MapMan bin assignment (PLAZA 5.0)

Complex (12):
Misin01G045900, Misin02G030100, Misin07G113900, Misin08G113500, Misin09G188800, Misin10G046400, Misin10G159800, Misin14G097200, Misin15G114100, Misin15G114500, MisinT141000, MisinT325100

Regulatory factor (2):
Misin05G327900, Misin06G327000

Regulatory factor (5):
Misin05G314000, Misin06G308800, Misin16G106500, Misin16G171900, Misin17G108300

BLOC-1 regulatory complex (5):
Misin07G071700, Misin08G072300, Misin08G072500, Misin15G030400, MisinT173100

MapMan bin: Vesicle trafficking > endocytic trafficking > Retromer-mediated protein recycling
Identifier: 22.4.2
Parent bin: Vesicle trafficking > endocytic trafficking
Child terms with annotated genes: Vesicle trafficking > endocytic trafficking > Retromer-mediated protein recycling > Retromer complex (12); Vesicle trafficking > endocytic trafficking > Retromer-mediated protein recycling > regulatory factor (SNX1) (2); Vesicle trafficking > endocytic trafficking > Retromer-mediated protein recycling > regulatory factor (SNX2) (5); Vesicle trafficking > endocytic trafficking > Retromer-mediated protein recycling > BLOC-1 regulatory complex (5)
